N(7)-methylguanine-tRNA biosynthesis in Aspergillus bertholletiae

Class: tRNA modification. Proteins placed by automatic annotation (unreviewed entries).

Member: tRNA (guanine(46)-N(7))-methyltransferase (EC 2.1.1.33). Genes: TRM8 (BDV26DRAFT_251437, A0A5N7BPI7)
  guanosine(46) in tRNA + S-adenosyl-L-methionine = N(7)-methylguanosine(46) in tRNA + S-adenosyl-L-homocysteine [RHEA:42708]
